L-tryptophan biosynthesis in Cyanobium usitatum str. Tous

Class: Amino-acid biosynthesis. Proteins placed by automatic annotation (unreviewed entries).

Sub-pathway: L-tryptophan from chorismate
Step 2 of 5: anthranilate phosphoribosyltransferase (EC 2.4.2.18). Genes: trpD (C7K55_02775, A0A2P7N0A4)
  N-(5-phospho-beta-D-ribosyl)anthranilate + diphosphate = 5-phospho-alpha-D-ribose 1-diphosphate + anthranilate [RHEA:11768]
Step 3 of 5: phosphoribosylanthranilate isomerase (EC 5.3.1.24). Genes: trpF (C7K55_05750, A0A2P7MXU7)
  N-(5-phospho-beta-D-ribosyl)anthranilate = 1-(2-carboxyphenylamino)-1-deoxy-D-ribulose 5-phosphate [RHEA:21540]
Step 4 of 5: indole-3-glycerol-phosphate synthase (EC 4.1.1.48). Genes: trpC (C7K55_00235, A0A2P7N183)
  1-(2-carboxyphenylamino)-1-deoxy-D-ribulose 5-phosphate + H(+) = (1S,2R)-1-C-(indol-3-yl)glycerol 3-phosphate + CO2 + H2O [RHEA:23476]
Step 5 of 5: tryptophan synthase (EC 4.2.1.20). Genes: trpB (C7K55_10470, A0A2P7MTD9), trpA (C7K55_07845, A0A2P7MVK9)
  (1S,2R)-1-C-(indol-3-yl)glycerol 3-phosphate + L-serine = D-glyceraldehyde 3-phosphate + L-tryptophan + H2O [RHEA:10532]
